Pathway: Vancomycin resistance - Ruania halotolerans
KEGG pathway rhal01502
Organism: Ruania halotolerans (Prokaryotes > Bacteria > Actinomycetota > Ruania)
Genes are placed on KEGG's reference pathway by orthology. The organism may not use every step.
Class: Human Diseases > Drug resistance: antimicrobial

## Interactions and regulation (reference wiring, genes placed by orthology)
- Vancomycin is linked to LQF10_12945 [vanSAc]/LQF10_13470 [vanSAc] (relation type not given).
- LQF10_12945 [vanSAc]/LQF10_13470 [vanSAc] activates LQF10_12940 [vanRAc] by phosphorylation.
- LQF10_12940 [vanRAc] induces expression of LQF10_12935 [vanY].

## Genes
- LQF10_12945: HAMP domain-containing histidine kinase [K18351; EC 2.7.13.3]
- LQF10_13470: HAMP domain-containing histidine kinase [K18351; EC 2.7.13.3]
- LQF10_12940: response regulator transcription factor [K18352]
- LQF10_06945: D-alanine--D-alanine ligase [K01921; EC 6.3.2.4]
- LQF10_19275: ATP-grasp domain-containing protein [K01921; EC 6.3.2.4]
- alr (LQF10_14840): alanine racemase [K01775; EC 5.1.1.1]
- LQF10_11640: UDP-N-acetylmuramoyl-tripeptide--D-alanyl-D-alanine ligase [K01929; EC 6.3.2.10]
- mraY (LQF10_11635): phospho-N-acetylmuramoyl-pentapeptide-transferase [K01000; EC 2.7.8.13]
- murG (LQF10_11620): undecaprenyldiphospho-muramoylpentapeptide beta-N-acetylglucosaminyltransferase [K02563; EC 2.4.1.227]
- LQF10_12935: M15 family metallopeptidase [K07260; EC 3.4.17.14]
